Organism: Zhengella mangrovi. Proteins placed by automatic annotation (unreviewed entries).

Sub-pathway: CO(2) and NH(3) from urea (urease route)
Step 1 of 1: urease (EC 3.5.1.5). Genes: ureC (CSC94_03190, A0A2G1QU37), ureA (CSC94_03215, A0A2G1QU43), ureB (CSC94_03200, A0A2G1QUP7)
  urea + 2 H2O + H(+) = hydrogencarbonate + 2 NH4(+) [RHEA:20557]

Pathway: urea degradation (nitrogen metabolism) in Zhengella mangrovi.
